# RNA processing > RNA 3'-end processing > snRNA maturation > DSP snRNA processing complex > nuclease component CPSF73-I

Organism: Brachypodium distachyon
Source: MapMan bin assignment (PLAZA 5.0)

Genes assigned to this bin (2):
- LOC100846455 (cleavage and polyadenylation specificity factor subunit 3-I)
- LOC100824755 (cleavage and polyadenylation specificity factor subunit 3-I)

Identifier: 16.3.2.1.5
Parent bin: RNA processing > RNA 3'-end processing > snRNA maturation > DSP snRNA processing complex
